One subsystem of EMBL GEMs Aromatoleum aromaticum EbN1, a genome-scale metabolic model of Aromatoleum aromaticum EbN1: 6 reactions and 6 genes.
The model file names no subsystems; reactions are grouped by the subsystem or pathway that their identifiers have in BiGG, VMH, KEGG or MetaCyc, so a group may be only a fragment of its pathway.

1. Glutaminase, EC 6.3.5.5
   L-Glutamine + H2O → L-Glutamate + Ammonium  (periplasm)
   Genes: WP_011237856.1

2. Glutamine synthetase, EC 6.3.1.2
   ATP + L-Glutamate + Ammonium → ADP + L-Glutamine + H+ + Phosphate  (cytosol)
   Genes: WP_011238145.1

3. Glutaminase, EC 6.3.5.5
   L-Glutamine + H2O → L-Glutamate + Ammonium  (cytosol)
   Genes: WP_011237856.1

4. Glutamate dehydrogenase  NAD, EC 1.4.1.4
   L-Glutamate + H2O + NAD+ → 2-Oxoglutarate + H+ + NADH + Ammonium  (cytosol)
   Genes: WP_011237863.1 or WP_011238883.1

5. Glutamate dehydrogenase (NADP), EC 1.4.1.4
   L-Glutamate + H2O + NADP+ ⇌ 2-Oxoglutarate + H+ + NADPH + Ammonium  (cytosol)
   Genes: WP_011238883.1

6. Glutamate synthase (NADPH), EC 1.4.1.13
   2-Oxoglutarate + L-Glutamine + H+ + NADPH → 2 L-Glutamate + NADP+  (cytosol)
   Genes: WP_011237086.1 and WP_011237087.1

Subsystem: Glutamate metabolism